A KEGG organism pathway
Organism: Salicibibacter cibi (Prokaryotes > Bacteria > Bacilli > Salicibibacter)
Projected from a reference pathway through KEGG orthologs, so not all of it need apply to this organism.

Reaction sequence 1 (genes listed for only part of it)
1. Palmitoyl-CoA => trans-Hexadec-2-enoyl-CoA. Palmitoyl-CoA + FAD <=> trans-Hexadec-2-enoyl-CoA + FADH2 (R01279, EC 1.3.8.7). Catalysed by acyl-CoA dehydrogenase: HUG20_01460, HUG20_01525, HUG20_10540, HUG20_10560, HUG20_11665, HUG20_11700, HUG20_11860, HUG20_11890, HUG20_10870.
2. trans-Hexadec-2-enoyl-CoA <=> (S)-3-Hydroxyhexadecanoyl-CoA. (S)-3-Hydroxyhexadecanoyl-CoA <=> trans-Hexadec-2-enoyl-CoA + H2O (R04738, EC 4.2.1.17). Catalysed by enoyl-CoA hydratase: HUG20_03735.
3. (S)-3-Hydroxyhexadecanoyl-CoA <=> 3-Oxopalmitoyl-CoA. (S)-3-Hydroxyhexadecanoyl-CoA + NAD+ <=> 3-Oxopalmitoyl-CoA + NADH + H+ (R04737, EC 1.1.1.35). Catalysed by 3-hydroxyacyl-CoA dehydrogenase: HUG20_16560.
4. 3-Oxopalmitoyl-CoA <=> Tetradecanoyl-CoA + Acetyl-CoA. Tetradecanoyl-CoA + Acetyl-CoA <=> CoA + 3-Oxopalmitoyl-CoA (R03991, EC 2.3.1.16). Catalysed by acetyl-CoA acyltransferase: HUG20_10750, HUG20_16555, HUG20_01540.
5. Tetradecanoyl-CoA => trans-Tetradec-2-enoyl-CoA. Tetradecanoyl-CoA + FAD <=> trans-Tetradec-2-enoyl-CoA + FADH2 (R03990, EC 1.3.8.7). Catalysed by acyl-CoA dehydrogenase: HUG20_01460, HUG20_01525, HUG20_10540, HUG20_10560, HUG20_11665, HUG20_11700, HUG20_11860, HUG20_11890, HUG20_10870.
6. trans-Tetradec-2-enoyl-CoA <=> (S)-3-Hydroxytetradecanoyl-CoA. (S)-3-Hydroxytetradecanoyl-CoA <=> trans-Tetradec-2-enoyl-CoA + H2O (R04740, EC 4.2.1.17). Catalysed by enoyl-CoA hydratase: HUG20_03735.
7. (S)-3-Hydroxytetradecanoyl-CoA <=> 3-Oxotetradecanoyl-CoA. (S)-3-Hydroxytetradecanoyl-CoA + NAD+ <=> 3-Oxotetradecanoyl-CoA + NADH (R04739, EC 1.1.1.35). Catalysed by 3-hydroxyacyl-CoA dehydrogenase: HUG20_16560.
8. 3-Oxotetradecanoyl-CoA <=> Lauroyl-CoA + Acetyl-CoA. Lauroyl-CoA + Acetyl-CoA <=> CoA + 3-Oxotetradecanoyl-CoA (R03858, EC 2.3.1.16). Catalysed by acetyl-CoA acyltransferase: HUG20_10750, HUG20_16555, HUG20_01540.
9. Lauroyl-CoA => 2-trans-Dodecenoyl-CoA. Lauroyl-CoA + FAD <=> 2-trans-Dodecenoyl-CoA + FADH2 (R03857, EC 1.3.8.7). Catalysed by acyl-CoA dehydrogenase: HUG20_01460, HUG20_01525, HUG20_10540, HUG20_10560, HUG20_11665, HUG20_11700, HUG20_11860, HUG20_11890, HUG20_10870.
10. 2-trans-Dodecenoyl-CoA <=> (S)-3-Hydroxydodecanoyl-CoA. (S)-3-Hydroxydodecanoyl-CoA <=> 2-trans-Dodecenoyl-CoA + H2O (R04170, EC 4.2.1.17). Catalysed by enoyl-CoA hydratase: HUG20_03735.
11. (S)-3-Hydroxydodecanoyl-CoA <=> 3-Oxododecanoyl-CoA. (S)-3-Hydroxydodecanoyl-CoA + NAD+ <=> 3-Oxododecanoyl-CoA + NADH + H+ (R04741, EC 1.1.1.35). Catalysed by 3-hydroxyacyl-CoA dehydrogenase: HUG20_16560.
12. 3-Oxododecanoyl-CoA <=> Decanoyl-CoA + Acetyl-CoA. Decanoyl-CoA + Acetyl-CoA <=> CoA + 3-Oxododecanoyl-CoA (R04742, EC 2.3.1.16). Catalysed by acetyl-CoA acyltransferase: HUG20_10750, HUG20_16555, HUG20_01540.
13. Decanoyl-CoA => trans-Dec-2-enoyl-CoA. Decanoyl-CoA + FAD <=> trans-Dec-2-enoyl-CoA + FADH2 (R04754, EC 1.3.8.7). Catalysed by acyl-CoA dehydrogenase: HUG20_01460, HUG20_01525, HUG20_10540, HUG20_10560, HUG20_11665, HUG20_11700, HUG20_11860, HUG20_11890, HUG20_10870.
14. trans-Dec-2-enoyl-CoA <=> (S)-Hydroxydecanoyl-CoA. (S)-Hydroxydecanoyl-CoA <=> trans-Dec-2-enoyl-CoA + H2O (R04744, EC 4.2.1.17). Catalysed by enoyl-CoA hydratase: HUG20_03735.
15. (S)-Hydroxydecanoyl-CoA <=> 3-Oxodecanoyl-CoA. (S)-Hydroxydecanoyl-CoA + NAD+ <=> 3-Oxodecanoyl-CoA + NADH + H+ (R04743, EC 1.1.1.35). Catalysed by 3-hydroxyacyl-CoA dehydrogenase: HUG20_16560.
16. 3-Oxodecanoyl-CoA <=> Octanoyl-CoA + Acetyl-CoA. Octanoyl-CoA + Acetyl-CoA <=> CoA + 3-Oxodecanoyl-CoA (R03778, EC 2.3.1.16). Catalysed by acetyl-CoA acyltransferase: HUG20_10750, HUG20_16555, HUG20_01540.
17. Octanoyl-CoA => trans-Oct-2-enoyl-CoA. Octanoyl-CoA + FAD <=> trans-Oct-2-enoyl-CoA + FADH2 (R03777, EC 1.3.8.7). Catalysed by acyl-CoA dehydrogenase: HUG20_01460, HUG20_01525, HUG20_10540, HUG20_10560, HUG20_11665, HUG20_11700, HUG20_11860, HUG20_11890, HUG20_10870.
18. trans-Oct-2-enoyl-CoA <=> (S)-3-Hydroxyoctanoyl-CoA. (S)-3-Hydroxyoctanoyl-CoA <=> trans-Oct-2-enoyl-CoA + H2O (R04746, EC 4.2.1.17). Catalysed by enoyl-CoA hydratase: HUG20_03735.
19. (S)-3-Hydroxyoctanoyl-CoA <=> 3-Oxooctanoyl-CoA. (S)-3-Hydroxyoctanoyl-CoA + NAD+ <=> 3-Oxooctanoyl-CoA + NADH + H+ (R04745, EC 1.1.1.35). Catalysed by 3-hydroxyacyl-CoA dehydrogenase: HUG20_16560.
20. 3-Oxooctanoyl-CoA <=> Hexanoyl-CoA + Acetyl-CoA. Hexanoyl-CoA + Acetyl-CoA <=> CoA + 3-Oxooctanoyl-CoA (R04747, EC 2.3.1.16). Catalysed by acetyl-CoA acyltransferase: HUG20_10750, HUG20_16555, HUG20_01540.
21. Hexanoyl-CoA => trans-Hex-2-enoyl-CoA. Hexanoyl-CoA + FAD <=> trans-Hex-2-enoyl-CoA + FADH2 (R04751, EC 1.3.8.1, 1.3.8.7). Catalysed by butyryl-CoA dehydrogenase: HUG20_18325; acyl-CoA dehydrogenase: HUG20_01460, HUG20_01525, HUG20_10540, HUG20_10560, HUG20_11665, HUG20_11700, HUG20_11860, HUG20_11890, HUG20_10870.
22. trans-Hex-2-enoyl-CoA <=> (S)-Hydroxyhexanoyl-CoA. Reaction R04749. No gene is listed for this step.
23. (S)-Hydroxyhexanoyl-CoA <=> 3-Oxohexanoyl-CoA. (S)-Hydroxyhexanoyl-CoA + NAD+ <=> 3-Oxohexanoyl-CoA + NADH + H+ (R04748, EC 1.1.1.35). Catalysed by 3-hydroxyacyl-CoA dehydrogenase: HUG20_16560.
24. 3-Oxohexanoyl-CoA <=> Butanoyl-CoA + Acetyl-CoA. Acetyl-CoA + Butanoyl-CoA <=> CoA + 3-Oxohexanoyl-CoA (R01177, EC 2.3.1.16, 2.3.1.9). Catalysed by acetyl-CoA C-acetyltransferase: HUG20_09510, HUG20_10445, HUG20_10555, HUG20_10595, HUG20_10630, HUG20_11705, HUG20_11895, HUG20_18330; acetyl-CoA acyltransferase: HUG20_10750, HUG20_16555, HUG20_01540.
25. Butanoyl-CoA => Crotonoyl-CoA. Butanoyl-CoA + FAD <=> FADH2 + Crotonoyl-CoA (R01175, EC 1.3.8.1, 1.3.8.7). Catalysed by butyryl-CoA dehydrogenase: HUG20_18325; acyl-CoA dehydrogenase: HUG20_01460, HUG20_01525, HUG20_10540, HUG20_10560, HUG20_11665, HUG20_11700, HUG20_11860, HUG20_11890, HUG20_10870.
26. Crotonoyl-CoA <=> (S)-3-Hydroxybutanoyl-CoA. (S)-3-Hydroxybutanoyl-CoA <=> Crotonoyl-CoA + H2O (R03026, EC 4.2.1.17). Catalysed by enoyl-CoA hydratase: HUG20_03735.
27. (S)-3-Hydroxybutanoyl-CoA <=> Acetoacetyl-CoA. (S)-3-Hydroxybutanoyl-CoA + NAD+ <=> Acetoacetyl-CoA + NADH + H+ (R01975, EC 1.1.1.35). Catalysed by 3-hydroxyacyl-CoA dehydrogenase: HUG20_16560.
28. Acetoacetyl-CoA <=> Acetyl-CoA. 2 Acetyl-CoA <=> CoA + Acetoacetyl-CoA (R00238, EC 2.3.1.16, 2.3.1.9). Catalysed by acetyl-CoA C-acetyltransferase: HUG20_09510, HUG20_10445, HUG20_10555, HUG20_10595, HUG20_10630, HUG20_11705, HUG20_11895, HUG20_18330; acetyl-CoA acyltransferase: HUG20_10750, HUG20_16555, HUG20_01540.

Further reactions
Hexadecanoic acid <=> Palmitoyl-CoA. ATP + Hexadecanoic acid + CoA <=> AMP + Palmitoyl-CoA + Diphosphate (R01280, EC 6.2.1.3). Catalysed by long-chain-fatty-acid---CoA ligase: HUG20_01465, HUG20_01515, HUG20_01565, HUG20_10460, HUG20_10655, HUG20_11580, HUG20_11650, HUG20_11905, HUG20_14530.
Primary alcohol <=> Aldehyde. Primary alcohol + NAD+ <=> Aldehyde + NADH + H+ (R00623, EC 1.1.1.1). Catalysed by S-(hydroxymethyl)glutathione dehydrogenase / alcohol dehydrogenase: HUG20_01585; alcohol dehydrogenase, propanol-preferring: adhP (HUG20_16890).
Aldehyde <=> Fatty acid. Aldehyde + NAD+ + H2O <=> Fatty acid + NADH + H+ (R00631, EC 1.2.1.3). Catalysed by aldehyde dehydrogenase (NAD+): HUG20_13170, HUG20_02995.

This pathway is Fatty acid degradation - Salicibibacter cibi.
KEGG pathway scib00071
Class: Metabolism > Lipid metabolism

Modules complete in this genome
beta-Oxidation, acyl-CoA synthesis (M00086)
beta-Oxidation (M00087)
